Organism: Actinopolyspora saharensis. Proteins placed by automatic annotation (unreviewed entries).

Sub-pathway: L-homoserine from L-aspartate
Step 1 of 3: aspartate kinase (EC 2.7.2.4). Genes: SAMN04489718_2963 (A0A1H1FCP3)
  L-aspartate + ATP = 4-phospho-L-aspartate + ADP [RHEA:23776]
Step 2 of 3: aspartate-semialdehyde dehydrogenase (EC 1.2.1.11). Genes: asd (SAMN04489718_2962, A0A1H1FCC5)
  L-aspartate 4-semialdehyde + phosphate + NADP(+) = 4-phospho-L-aspartate + NADPH + H(+) [RHEA:24284]
Step 3 of 3: homoserine dehydrogenase (EC 1.1.1.3). Genes: SAMN04489718_2277 (A0A1H1DX95)
  L-homoserine + NAD(+) = L-aspartate 4-semialdehyde + NADH + H(+) [RHEA:15757]
  L-homoserine + NADP(+) = L-aspartate 4-semialdehyde + NADPH + H(+) [RHEA:15761]

Sub-pathway: L-methionine from L-homocysteine (MetE route)
Step 1 of 1: 5-methyltetrahydropteroyltriglutamate--homocysteine S-methyltransferase (EC 2.1.1.14). Genes: metE (SAMN04489718_2306, A0A1H1E018)
  5-methyltetrahydropteroyltri-L-glutamate + L-homocysteine = tetrahydropteroyltri-L-glutamate + L-methionine [RHEA:21196]

Sub-pathway: L-methionine from L-homocysteine (MetH route)
Step 1 of 1: methionine synthase (EC 2.1.1.13). Genes: SAMN04489718_1479 (A0A1H1A9U9)
  (6S)-5-methyl-5,6,7,8-tetrahydrofolate + L-homocysteine = (6S)-5,6,7,8-tetrahydrofolate + L-methionine [RHEA:11172]

Pathway: L-methionine biosynthesis via de novo pathway (amino-acid biosynthesis) in Actinopolyspora saharensis.
